A KEGG organism pathway
Organism: Serratia rhizosphaerae (Prokaryotes > Bacteria > Enterobacteria > Serratia)
Derived from the reference map by orthology, which does not show that the pathway is active here.

## Genes
  htpG (FO014_04615): molecular chaperone HtpG [K04079]
  FO014_04230: tRNA-Met [K14230]
  FO014_04250: tRNA-Met [K14230]
  FO014_07965: tRNA-Met [K14230]
  FO014_12905: tRNA-Met [K14230]
  FO014_15570: tRNA-Met [K14230]
  FO014_15575: tRNA-Met [K14230]
  FO014_15580: tRNA-Met [K14230]
  FO014_15585: tRNA-Met [K14230]
  dnaK (FO014_06730): molecular chaperone DnaK [K04043]
  groL (FO014_08385): chaperonin GroEL [K04077; EC 5.6.1.7]
  FO014_01550: gamma-glutamylcyclotransferase [K07232; EC 4.3.2.7]

The pathway described above: Integrated stress response (ISR) signaling pathway - Serratia rhizosphaerae
KEGG pathway srhz04156
Class: Cellular Processes > Cell growth and death
